Protein homeostasis > ubiquitin-proteasome system > membrane-associated protein degradation > ER-associated protein degradation (ERAD) > HRD1 E3 ubiquitin ligase complex > E2 ubiquitin-conjugating component Ubc7/13/14
Spirodela polyrhiza, MapMan bin assignment (MapMan store resource 545)

Identifier: 19.2.4.2.1.2
Parent bin: Protein homeostasis > ubiquitin-proteasome system > membrane-associated protein degradation > ER-associated protein degradation (ERAD) > HRD1 E3 ubiquitin ligase complex

Genes assigned to this bin (2):
- spipo29g0023300
- spipo22g0036800
